Organism: Desulfobulbus oligotrophicus. Proteins placed by automatic annotation (unreviewed entries).

Sub-pathway: alpha-ribazole from 5,6-dimethylbenzimidazole
Step 1 of 2: nicotinate-nucleotide--dimethylbenzimidazole phosphoribosyltransferase (EC 2.4.2.21). Genes: cobT (HP555_00865, A0A7T6ARI4), cobT (HP555_13565, A0A7T6ARS3)
  5,6-dimethylbenzimidazole + nicotinate beta-D-ribonucleotide = alpha-ribazole 5'-phosphate + nicotinate + H(+) [RHEA:11196]

Pathway: alpha-ribazole biosynthesis (nucleoside biosynthesis) in Desulfobulbus oligotrophicus.
